Organism: Selaginella moellendorffii
Source: MapMan bin assignment (PLAZA 5.0)

Genes assigned to this bin (4):
SMO353G0235, SMO358G0251, SMO197G0077, SMO197G0025

MapMan bin: Enzyme classification > EC_5 isomerases > EC_5.2 cis-trans-isomerase
Identifier: 50.5.2
Parent bin: Enzyme classification > EC_5 isomerases
